Cell Envelope Biosynthesis in Dehalogenimonas lykanthroporepellens BL DC 9
Subsystem of EMBL GEMs Dehalogenimonas lykanthroporepellens BL DC 9, a genome-scale metabolic model of Dehalogenimonas lykanthroporepellens BL DC 9. It holds 80 reactions and 11 genes.
The model file names no subsystems; reactions are grouped by the subsystem or pathway that their identifiers have in BiGG, VMH, KEGG or MetaCyc, so a group may be only a fragment of its pathway.

reaction | equation | compartment | EC | gene rule | PMID
3-oxoacyl-[acyl-carrier-protein] reductase (n-C4:0) | Acetoacetyl-ACP + H+ + Nicotinamide adenine dinucleotide phosphate - reduced <=> (3R)-3-Hydroxyacyl-[acyl-carrier protein] + Nicotinamide adenine dinucleotide phosphate | cytosol | 1.1.1.100 | WP_013217719.1 or WP_013217779.1 | -
3-hydroxyacyl-[acyl-carrier-protein] dehydratase (n-C4:0) | (3R)-3-Hydroxyacyl-[acyl-carrier protein] => But-2-enoyl-[acyl-carrier protein] + H2O | cytosol | 4.2.1.58 | - | -
Enoyl-[acyl-carrier-protein] reductase (NADH) (n-C4:0) | But-2-enoyl-[acyl-carrier protein] + H+ + Nicotinamide adenine dinucleotide - reduced => Butyryl-ACP (n-C4:0ACP) + Nicotinamide adenine dinucleotide | cytosol | 2.3.1.- | - | -
3-oxoacyl-[acyl-carrier-protein] synthase (n-C6:0) | Butyryl-ACP (n-C4:0ACP) + H+ + Malonyl-[acyl-carrier protein] => 3-Oxohexanoyl-[acyl-carrier protein] + Acyl carrier protein + CO2 | cytosol | 2.3.1.86 | WP_013218424.1 | -
3-oxoacyl-[acyl-carrier-protein] reductase (n-C6:0) | 3-Oxohexanoyl-[acyl-carrier protein] + H+ + Nicotinamide adenine dinucleotide phosphate - reduced <=> (R)-3-Hydroxyhexanoyl-[acyl-carrier protein] + Nicotinamide adenine dinucleotide phosphate | cytosol | 2.3.1.86 | WP_013217719.1 or WP_013217779.1 | -
3-hydroxyacyl-[acyl-carrier-protein] dehydratase (n-C6:0) | (R)-3-Hydroxyhexanoyl-[acyl-carrier protein] => H2O + Trans-Hex-2-enoyl-[acyl-carrier protein] | cytosol | 4.2.1.59 | - | -
Enoyl-[acyl-carrier-protein] reductase (NADH) (n-C6:0) | H+ + Nicotinamide adenine dinucleotide - reduced + Trans-Hex-2-enoyl-[acyl-carrier protein] => Hexanoyl-ACP (n-C6:0ACP) + Nicotinamide adenine dinucleotide | cytosol | 2.3.1.- | - | -
3-oxoacyl-[acyl-carrier-protein] synthase (n-C8:0) | H+ + Hexanoyl-ACP (n-C6:0ACP) + Malonyl-[acyl-carrier protein] => 3-Oxooctanoyl-[acyl-carrier protein] + Acyl carrier protein + CO2 | cytosol | 2.3.1.86 | WP_013218424.1 | -
3-oxoacyl-[acyl-carrier-protein] reductase (n-C8:0) | 3-Oxooctanoyl-[acyl-carrier protein] + H+ + Nicotinamide adenine dinucleotide phosphate - reduced <=> (R)-3-Hydroxyoctanoyl-[acyl-carrier protein] + Nicotinamide adenine dinucleotide phosphate | cytosol | 2.3.1.86 | WP_013217719.1 or WP_013217779.1 | -
3-hydroxyacyl-[acyl-carrier-protein] dehydratase (n-C8:0) | (R)-3-Hydroxyoctanoyl-[acyl-carrier protein] => H2O + Trans-Oct-2-enoyl-[acyl-carrier protein] | cytosol | 4.2.1.59 | - | -
Enoyl-[acyl-carrier-protein] reductase (NADH) (n-C8:0) | H+ + Nicotinamide adenine dinucleotide - reduced + Trans-Oct-2-enoyl-[acyl-carrier protein] => Nicotinamide adenine dinucleotide + Octanoyl-ACP (n-C8:0ACP) | cytosol | 2.3.1.- | - | -
3-oxoacyl-[acyl-carrier-protein] synthase (n-C10:0) | H+ + Malonyl-[acyl-carrier protein] + Octanoyl-ACP (n-C8:0ACP) => 3-Oxodecanoyl-[acyl-carrier protein] + Acyl carrier protein + CO2 | cytosol | 2.3.1.86 | WP_013218424.1 | -
3-oxoacyl-[acyl-carrier-protein] reductase (n-C10:0) | 3-Oxodecanoyl-[acyl-carrier protein] + H+ + Nicotinamide adenine dinucleotide phosphate - reduced <=> (R)-3-Hydroxydecanoyl-[acyl-carrier protein] + Nicotinamide adenine dinucleotide phosphate | cytosol | 2.3.1.86 | WP_013217719.1 or WP_013217779.1 | -
3-hydroxyacyl-[acyl-carrier-protein] dehydratase (n-C10:0) | (R)-3-Hydroxydecanoyl-[acyl-carrier protein] => H2O + Trans-Dec-2-enoyl-[acyl-carrier protein] | cytosol | 4.2.1.59 | - | -
Trans-2-decenoyl-ACP isomerase | Trans-Dec-2-enoyl-[acyl-carrier protein] <=> Cis-dec-3-enoyl-[acyl-carrier protein] (n-C10:1) | cytosol | - | - | -
3-oxoacyl-[acyl-carrier-protein] synthase (n-C12:1) | Cis-dec-3-enoyl-[acyl-carrier protein] (n-C10:1) + H+ + Malonyl-[acyl-carrier protein] => 3-oxo-cis-dodec-5-enoyl-[acyl-carrier protein] + Acyl carrier protein + CO2 | cytosol | 2.3.1.41 | WP_013218424.1 | -
3-oxoacyl-[acyl-carrier-protein] reductase (n-C12:1) | 3-oxo-cis-dodec-5-enoyl-[acyl-carrier protein] + H+ + Nicotinamide adenine dinucleotide phosphate - reduced => (R)-3-hydroxy-cis-dodec-5-enoyl-[acyl-carrier protein] + Nicotinamide adenine dinucleotide phosphate | cytosol | 1.1.1.100 | WP_013217719.1 or WP_013217779.1 | -
3-hydroxyacyl-[acyl-carrier-protein] dehydratase (n-C12:1) | (R)-3-hydroxy-cis-dodec-5-enoyl-[acyl-carrier protein] => H2O + Trans-3-cis-5-dodecenoyl-[acyl-carrier protein] | cytosol | 4.2.1.61 | - | -
Enoyl-[acyl-carrier-protein] reductase (NADH) (n-C12:1) | H+ + Nicotinamide adenine dinucleotide - reduced + Trans-3-cis-5-dodecenoyl-[acyl-carrier protein] => Cis-dodec-5-enoyl-[acyl-carrier protein] (n-C12:1) + Nicotinamide adenine dinucleotide | cytosol | 1.3.1.9 | - | -
3-oxoacyl-[acyl-carrier-protein] synthase (n-C14:1) | Cis-dodec-5-enoyl-[acyl-carrier protein] (n-C12:1) + H+ + Malonyl-[acyl-carrier protein] => 3-oxo-cis-myristol-7-eoyl-[acyl-carrier protein] + Acyl carrier protein + CO2 | cytosol | 2.3.1.41 | WP_013218424.1 | -
3-oxoacyl-[acyl-carrier-protein] reductase (n-C14:1) | 3-oxo-cis-myristol-7-eoyl-[acyl-carrier protein] + H+ + Nicotinamide adenine dinucleotide phosphate - reduced => (R)-3-hydroxy-cis-myristol-7-eoyl-[acyl-carrier protein] + Nicotinamide adenine dinucleotide phosphate | cytosol | 1.1.1.100 | WP_013217719.1 or WP_013217779.1 | -
3-hydroxyacyl-[acyl-carrier-protein] dehydratase (n-C14:1) | (R)-3-hydroxy-cis-myristol-7-eoyl-[acyl-carrier protein] => H2O + Trans-3-cis-7-myristoleoyl-[acyl-carrier protein] | cytosol | 4.2.1.61 | - | -
Enoyl-[acyl-carrier-protein] reductase (NADH) (n-C14:1) | H+ + Nicotinamide adenine dinucleotide - reduced + Trans-3-cis-7-myristoleoyl-[acyl-carrier protein] => Nicotinamide adenine dinucleotide + Cis-tetradec-7-enoyl-[acyl-carrier protein] (n-C14:1) | cytosol | 1.3.1.9 | - | -
3-oxoacyl-[acyl-carrier-protein] synthase (n-C16:1) | H+ + Malonyl-[acyl-carrier protein] + Cis-tetradec-7-enoyl-[acyl-carrier protein] (n-C14:1) => 3-oxo-cis-palm-9-eoyl-[acyl-carrier protein] + Acyl carrier protein + CO2 | cytosol | 2.3.1.41 | WP_013218424.1 | -
3-oxoacyl-[acyl-carrier-protein] reductase (n-C16:1) | 3-oxo-cis-palm-9-eoyl-[acyl-carrier protein] + H+ + Nicotinamide adenine dinucleotide phosphate - reduced => (R)-3-hydroxy-cis-palm-9-eoyl-[acyl-carrier protein] + Nicotinamide adenine dinucleotide phosphate | cytosol | 1.1.1.100 | WP_013217719.1 or WP_013217779.1 | -
3-hydroxyacyl-[acyl-carrier-protein] dehydratase (n-C16:1) | (R)-3-hydroxy-cis-palm-9-eoyl-[acyl-carrier protein] => H2O + Trans-3-cis-9-palmitoleoyl-[acyl-carrier protein] | cytosol | 4.2.1.61 | - | -
Enoyl-[acyl-carrier-protein] reductase (NADH) (n-C16:1) | H+ + Nicotinamide adenine dinucleotide - reduced + Trans-3-cis-9-palmitoleoyl-[acyl-carrier protein] => Cis-hexadec-9-enoyl-[acyl-carrier protein] (n-C16:1) + Nicotinamide adenine dinucleotide | cytosol | 1.3.1.9 | - | -
3-oxoacyl-[acyl-carrier-protein] synthase (n-C18:1) | H+ + Cis-hexadec-9-enoyl-[acyl-carrier protein] (n-C16:1) + Malonyl-[acyl-carrier protein] => 3-oxo-cis-vacc-11-enoyl-[acyl-carrier protein] + Acyl carrier protein + CO2 | cytosol | 2.3.1.179 | WP_013218424.1 | -
3-oxoacyl-[acyl-carrier-protein] reductase (n-C18:1) | 3-oxo-cis-vacc-11-enoyl-[acyl-carrier protein] + H+ + Nicotinamide adenine dinucleotide phosphate - reduced => (R)-3-hydroxy-cis-vacc-11-enoyl-[acyl-carrier protein] + Nicotinamide adenine dinucleotide phosphate | cytosol | 1.1.1.100 | WP_013217719.1 or WP_013217779.1 | -
3-hydroxyacyl-[acyl-carrier-protein] dehydratase (n-C18:1) | (R)-3-hydroxy-cis-vacc-11-enoyl-[acyl-carrier protein] => H2O + Trans-3-cis-11-vacceoyl-[acyl-carrier protein] | cytosol | 4.2.1.61 | - | -
Enoyl-[acyl-carrier-protein] reductase (NADPH) (n-C18:1) | H+ + Nicotinamide adenine dinucleotide phosphate - reduced + Trans-3-cis-11-vacceoyl-[acyl-carrier protein] => Nicotinamide adenine dinucleotide phosphate + Cis-octadec-11-enoyl-[acyl-carrier protein] (n-C18:1) | cytosol | 1.3.1.10 | - | -
Acyl-[acyl-carrier-protein] synthetase (n-C14:0) | Acyl carrier protein + ATP + Tetradecanoate (n-C14:0) => AMP + Myristoyl-ACP (n-C14:0ACP) + Diphosphate | cytosol | 6.2.1.20 | - | -
3-oxoacyl-[acyl-carrier-protein] synthase (n-C16:0) | H+ + Malonyl-[acyl-carrier protein] + Myristoyl-ACP (n-C14:0ACP) => 3-Oxohexadecanoyl-[acyl-carrier protein] + Acyl carrier protein + CO2 | cytosol | 2.3.1.86 | WP_013218424.1 | -
3-oxoacyl-[acyl-carrier-protein] reductase (n-C16:0) | 3-Oxohexadecanoyl-[acyl-carrier protein] + H+ + Nicotinamide adenine dinucleotide phosphate - reduced <=> R-3-hydroxypalmitoyl-[acyl-carrier protein] + Nicotinamide adenine dinucleotide phosphate | cytosol | 2.3.1.86 | WP_013217719.1 or WP_013217779.1 | -
3-hydroxyacyl-[acyl-carrier-protein] dehydratase (n-C16:0) | R-3-hydroxypalmitoyl-[acyl-carrier protein] => H2O + Trans-Hexadec-2-enoyl-[acyl-carrier protein] | cytosol | 4.2.1.59 | - | -
Enoyl-[acyl-carrier-protein] reductase (NADH) (n-C16:0) | H+ + Nicotinamide adenine dinucleotide - reduced + Trans-Hexadec-2-enoyl-[acyl-carrier protein] => Nicotinamide adenine dinucleotide + Palmitoyl-ACP (n-C16:0ACP) | cytosol | 1.3.1.9 | - | -
3-oxoacyl-[acyl-carrier-protein] synthase (n-C18:0) | H+ + Malonyl-[acyl-carrier protein] + Palmitoyl-ACP (n-C16:0ACP) => 3-Oxooctadecanoyl-[acyl-carrier protein] + Acyl carrier protein + CO2 | cytosol | 2.3.1.41 | WP_013218424.1 | -
3-oxoacyl-[acyl-carrier-protein] reductase (n-C18:0) | 3-Oxooctadecanoyl-[acyl-carrier protein] + H+ + Nicotinamide adenine dinucleotide phosphate - reduced <=> (R)-3-Hydroxyoctadecanoyl-[acyl-carrier protein] + Nicotinamide adenine dinucleotide phosphate | cytosol | 1.1.1.100 | WP_013217719.1 or WP_013217779.1 | -
3-hydroxyacyl-[acyl-carrier-protein] dehydratase (n-C18:0) | (R)-3-Hydroxyoctadecanoyl-[acyl-carrier protein] => H2O + Trans-octadec-2-enoyl-[acyl-carrier protein] | cytosol | 4.2.1.61 | - | -
Enoyl-[acyl-carrier-protein] reductase (NADH) (n-C18:0) | H+ + Nicotinamide adenine dinucleotide - reduced + Trans-octadec-2-enoyl-[acyl-carrier protein] => Nicotinamide adenine dinucleotide + Octadecanoyl-ACP (n-C18:0ACP) | cytosol | 1.3.1.9 | - | -
Acyl-[acyl-carrier-protein] synthetase  (n-C14:1) | Acyl carrier protein + ATP + Tetradecenoate (n-C14:1) => AMP + Diphosphate + Cis-tetradec-7-enoyl-[acyl-carrier protein] (n-C14:1) | cytosol | 6.2.1.20 | - | -
Acyl-[acyl-carrier-protein] synthetase  (n-C16:0) | Acyl carrier protein + ATP + Hexadecanoate (n-C16:0) => AMP + Palmitoyl-ACP (n-C16:0ACP) + Diphosphate | cytosol | 6.2.1.20 | - | -
Acyl-[acyl-carrier-protein] synthetase  (n-C16:1) | Acyl carrier protein + ATP + Hexadecenoate (n-C16:1) => AMP + Cis-hexadec-9-enoyl-[acyl-carrier protein] (n-C16:1) + Diphosphate | cytosol | - | - | -
Acyl-[acyl-carrier-protein] synthetase  (n-C18:1) | Acyl carrier protein + ATP + Octadecenoate (n-C18:1) => AMP + Cis-octadec-11-enoyl-[acyl-carrier protein] (n-C18:1) + Diphosphate | cytosol | - | - | -
Acyl-[acyl-carrier-protein] synthetase  (n-C18:0) | Acyl carrier protein + ATP + Octadecanoate (n-C18:0) => AMP + Octadecanoyl-ACP (n-C18:0ACP) + Diphosphate | cytosol | 6.2.1.20 | - | -
Acyl-[acyl-carrier-protein] synthetase  (n-C12:0) | Acyl carrier protein + ATP + Dodecanoate (n-C12:0) => AMP + Dodecanoyl-ACP (n-C12:0ACP) + Diphosphate | cytosol | 6.2.1. | - | -
3-oxoacyl-[acyl-carrier-protein] synthase (n-C14:0) | Dodecanoyl-ACP (n-C12:0ACP) + H+ + Malonyl-[acyl-carrier protein] => 3-Oxotetradecanoyl-[acyl-carrier protein] + Acyl carrier protein + CO2 | cytosol | 2.3.1.86 | WP_013218424.1 | -
3-oxoacyl-[acyl-carrier-protein] reductase (n-C14:0) | 3-Oxotetradecanoyl-[acyl-carrier protein] + H+ + Nicotinamide adenine dinucleotide phosphate - reduced <=> (R)-3-Hydroxytetradecanoyl-[acyl-carrier protein] + Nicotinamide adenine dinucleotide phosphate | cytosol | 2.3.1.86 | WP_013217719.1 or WP_013217779.1 | -
Acyl-[acyl-carrier-protein] synthetase  (n-C10:0) | Acyl carrier protein + ATP + Decanoate (n-C10:0) => AMP + Decanoyl-ACP (n-C10:0ACP) + Diphosphate | cytosol | 6.2.1.20 | - | -
3-oxoacyl-[acyl-carrier-protein] synthase (n-C12:0) | Decanoyl-ACP (n-C10:0ACP) + H+ + Malonyl-[acyl-carrier protein] => 3-Oxododecanoyl-[acyl-carrier protein] + Acyl carrier protein + CO2 | cytosol | 2.3.1.86 | WP_013218424.1 | -
3-oxoacyl-[acyl-carrier-protein] reductase (n-C12:0) | 3-Oxododecanoyl-[acyl-carrier protein] + H+ + Nicotinamide adenine dinucleotide phosphate - reduced <=> (R)-3-Hydroxydodecanoyl-[acyl-carrier protein] + Nicotinamide adenine dinucleotide phosphate | cytosol | 2.3.1.86 | WP_013217719.1 or WP_013217779.1 | -
3-hydroxyacyl-[acyl-carrier-protein] dehydratase (n-C12:0) | (R)-3-Hydroxydodecanoyl-[acyl-carrier protein] => H2O + Trans-Dodec-2-enoyl-[acyl-carrier protein] | cytosol | 4.2.1.59 | - | -
Enoyl-[acyl-carrier-protein] reductase (NADH) (n-C12:0) | H+ + Nicotinamide adenine dinucleotide - reduced + Trans-Dodec-2-enoyl-[acyl-carrier protein] => Dodecanoyl-ACP (n-C12:0ACP) + Nicotinamide adenine dinucleotide | cytosol | 2.3.1.- | - | -
Acyl-[acyl-carrier-protein] synthetase  (n-C8:0) | Acyl carrier protein + ATP + Octanoate (n-C8:0) => AMP + Octanoyl-ACP (n-C8:0ACP) + Diphosphate | cytosol | 6.2.1. | - | -
Fatty-acyl-ACP hydrolase | H2O + Octanoyl-ACP (n-C8:0ACP) => Acyl carrier protein + H+ + Octanoate (n-C8:0) | cytosol | 3.1.2.21 | - | -
D-alanine-D-alanine ligase (reversible) | 2 D-Alanine + ATP <=> ADP + D-Alanyl-D-alanine + H+ + Phosphate | cytosol | 6.3.2.4 | WP_013218440.1 or WP_013218441.1 | -
Ethanolamine ammonia-lyase | Ethanolamine => Acetaldehyde + Ammonium | cytosol | 4.3.1.7 | - | -
Fatty-acid-CoA thioesterase (decanoate) | Decanoyl-CoA (n-C10:0CoA) + H2O => Coenzyme A + Decanoate (n-C10:0) + H+ | cytosol | 3.1.2.2 | - | -
Fatty-acid-CoA thioesterase (tetradecanoate) | H2O + Tetradecanoyl-CoA (n-C14:0CoA) => Coenzyme A + H+ + Tetradecanoate (n-C14:0) | cytosol | 3.1.2.2 | - | -
Fatty-acid-CoA ligase (dodecanoate transport via vectoral Co-A coupling) | ATP [cytosol] + Coenzyme A [cytosol] + Dodecanoate (n-C12:0) [periplasm] + H+ [periplasm] => AMP [cytosol] + Dodecanoyl-CoA (n-C12:0CoA) [cytosol] + H+ [cytosol] + Diphosphate [cytosol] | several | - | WP_013218244.1 | -
Fatty-acid-CoA thioesterase (dodecanoate) | Dodecanoyl-CoA (n-C12:0CoA) + H2O => Coenzyme A + Dodecanoate (n-C12:0) + H+ | cytosol | 3.1.2.2 | - | -
Fatty-acid-CoA ligase (tetradecenoate transport via vectoral Co-A coupling) | ATP [cytosol] + Coenzyme A [cytosol] + H+ [periplasm] + Tetradecenoate (n-C14:1) [periplasm] => AMP [cytosol] + H+ [cytosol] + Diphosphate [cytosol] + Tetradecenoyl-CoA (n-C14:1CoA) [cytosol] | several | - | WP_013218244.1 | -
Fatty-acid-CoA thioesterase (tetradecenoate) | H2O + Tetradecenoyl-CoA (n-C14:1CoA) => Coenzyme A + H+ + Tetradecenoate (n-C14:1) | cytosol | - | - | -
Fatty-acid-CoA ligase (hexadecanoate transport via vectoral Co-A coupling) | ATP [cytosol] + Coenzyme A [cytosol] + H+ [periplasm] + Hexadecanoate (n-C16:0) [periplasm] => AMP [cytosol] + H+ [cytosol] + Palmitoyl-CoA (n-C16:0CoA) [cytosol] + Diphosphate [cytosol] | several | - | WP_013218244.1 | -
Fatty-acid-CoA thioesterase (hexadecanoate) | H2O + Palmitoyl-CoA (n-C16:0CoA) => Coenzyme A + H+ + Hexadecanoate (n-C16:0) | cytosol | 3.1.2.22 | - | -
Fatty-acid-CoA ligase (hexadecenoate transport via vectoral Co-A coupling) | ATP [cytosol] + Coenzyme A [cytosol] + H+ [periplasm] + Hexadecenoate (n-C16:1) [periplasm] => AMP [cytosol] + H+ [cytosol] + Hexadecenoyl-CoA (n-C16:1CoA) [cytosol] + Diphosphate [cytosol] | several | - | WP_013218244.1 | -
Fatty-acid-CoA thioesterase (hexadecenoate) | H2O + Hexadecenoyl-CoA (n-C16:1CoA) => Coenzyme A + H+ + Hexadecenoate (n-C16:1) | cytosol | - | - | -
Fatty-acid-CoA ligase (octadecanoate transport via vectoral Co-A coupling) | ATP [cytosol] + Coenzyme A [cytosol] + H+ [periplasm] + Octadecanoate (n-C18:0) [periplasm] => AMP [cytosol] + H+ [cytosol] + Diphosphate [cytosol] + Stearoyl-CoA (n-C18:0CoA) [cytosol] | several | - | WP_013218244.1 | -
Fatty-acid-CoA thioesterase (octadecanoate) | H2O + Stearoyl-CoA (n-C18:0CoA) => Coenzyme A + H+ + Octadecanoate (n-C18:0) | cytosol | 3.1.2.2 | - | -
Fatty-acid-CoA ligase (octadecenoate transport via vectoral Co-A coupling) | ATP [cytosol] + Coenzyme A [cytosol] + H+ [periplasm] + Octadecenoate (n-C18:1) [periplasm] => AMP [cytosol] + H+ [cytosol] + Octadecenoyl-CoA (n-C18:1CoA) [cytosol] + Diphosphate [cytosol] | several | - | WP_013218244.1 | -
Fatty-acid-CoA thioesterase (octadecenoate) | H2O + Octadecenoyl-CoA (n-C18:1CoA) => Coenzyme A + H+ + Octadecenoate (n-C18:1) | cytosol | - | - | -
Glucosamine-1-phosphate N-acetyltransferase | Acetyl-CoA + D-Glucosamine 1-phosphate => N-Acetyl-D-glucosamine 1-phosphate + Coenzyme A + H+ | cytosol | 2.3.1.157 | WP_013218042.1 or WP_013218043.1 | -
UDP-N-acetylglucosamine diphosphorylase | N-Acetyl-D-glucosamine 1-phosphate + H+ + UTP => Diphosphate + UDP-N-acetyl-D-glucosamine | cytosol | 2.7.7.23 | WP_013218042.1 or WP_013218043.1 | -
UTP-glucose-1-phosphate uridylyltransferase (irreversible) | D-Glucose 1-phosphate + H+ + UTP => Diphosphate + UDPglucose | cytosol | 2.7.7.9 | WP_013218790.1 | -
Glutamine-fructose-6-phosphate transaminase | D-Fructose 6-phosphate + L-Glutamine => D-Glucosamine 6-phosphate + L-Glutamate | cytosol | 2.6.1.16 | WP_083774094.1 | -
Phosphoglucosamine mutase | D-Glucosamine 1-phosphate <=> D-Glucosamine 6-phosphate | cytosol | 5.4.2.10 | - | -
Myo-inositol 1-phosphatase | H2O + 1D-myo-Inositol 1-phosphate => Myo-Inositol + Phosphate | cytosol | 3.1.3.25 | - | -
PBP substrate translocator | Undecaprenyl-diphospho-N-acetylmuramoyl-(N-acetylglucosamine)-L-ala-D-glu-meso-2,6-diaminopimeloyl-D-ala-D-ala [cytosol] <=> Undecaprenyl-diphospho-N-acetylmuramoyl-(N-acetylglucosamine)-L-ala-D-glu-meso-2,6-diaminopimeloyl-D-ala-D-ala [extracellular space] | several | - | - | -
GDP-mannose phyrophosphatase | GDP-D-mannose + H2O => GMP + 2 H+ + D-Mannose 1-phosphate | cytosol | 3.6.1.21 | - | -
Mannose-1-phosphate guanylyltransferase (GDP) | GDP + H+ + D-Mannose 1-phosphate => GDP-D-mannose + Phosphate | cytosol | 2.7.7.22 | WP_013218448.1 | -

Genes: WP_013217719.1, WP_013217779.1, WP_013218424.1, WP_013218440.1, WP_013218441.1, WP_013218244.1, WP_013218042.1, WP_013218043.1, WP_013218790.1, WP_083774094.1, WP_013218448.1